RNA biosynthesis > transcriptional regulation > C2C2 transcription factor superfamily > transcription factor (DOF)
Selaginella moellendorffii, MapMan bin assignment (PLAZA 5.0)

Identifier: 15.5.1.5
Parent bin: RNA biosynthesis > transcriptional regulation > C2C2 transcription factor superfamily

Genes assigned to this bin (35):
- SMO351G0016
- SMO181G0018
- SMO364G0810
- SMO245G0024
- SMO358G0357
- SMO358G0272
- SMO364G0087
- SMO142G0059
- SMO245G0002
- SMO202G0077
- SMO144G0037
- SMO358G0463
- SMO332G0009
- SMO301G0044
- SMO364G0545
- SMO301G0030
- SMO141G0221
- SMO364G0801
- SMO341G0003
- SMO169G0169
- SMO245G0009
- SMO119G0382
- SMO202G0012
- SMO118G0460
- SMO202G0016
- SMO230G0009
- SMO358G0494
- SMO245G0015
- SMO245G0020
- SMO163G0049
- SMO181G0008
- SMO118G0158
- SMO139G0051
- SMO075G0003
- SMO118G0113
